A KEGG organism pathway
Organism: Durio zibethinus (durian) (Eukaryotes > Plants > Eudicots > Mallow family)
Projected from a reference pathway through KEGG orthologs, so not all of it need apply to this organism.

## Reaction sequence 1 (genes listed for only part of it)
1. Pyruvate => (R)-2-Methylmalate. Reaction R07399. No gene is listed for this step.
2. (R)-2-Methylmalate <=> 2-Methylmaleate. (R)-2-Methylmalate <=> 2-Methylmaleate + H2O (R03896, EC 4.2.1.35). Catalysed by 3-isopropylmalate/(R)-2-methylmalate dehydratase large subunit: 111280182, 111306761, 111306762; 3-isopropylmalate/(R)-2-methylmalate dehydratase small subunit: 111282790, 111294703.
3. 2-Methylmaleate <=> D-erythro-3-Methylmalate. 2-Methylmaleate + H2O <=> D-erythro-3-Methylmalate (R03898, EC 4.2.1.35). Catalysed by 3-isopropylmalate/(R)-2-methylmalate dehydratase large subunit: 111280182, 111306761, 111306762; 3-isopropylmalate/(R)-2-methylmalate dehydratase small subunit: 111282790, 111294703.
4. D-erythro-3-Methylmalate <=> 2-Oxobutanoate. 2-Oxobutanoate + CO2 + NADH + H+ <=> D-erythro-3-Methylmalate + NAD+ (R00994, EC 1.1.1.85). Catalysed by 3-isopropylmalate dehydrogenase: 111274405.

## Further reactions
- Pyruvate => (S)-2-Acetolactate. (S)-2-Acetolactate + CO2 <=> 2 Pyruvate (R00226, EC 2.2.1.6). Catalysed by acetolactate synthase I/II/III large subunit: 111279230, 111288306, 111302506, 111307744, 111307745; acetolactate synthase I/III small subunit: 111278013, 111307647.

The pathway described above: C5-Branched dibasic acid metabolism - Durio zibethinus (durian)
KEGG pathway dzi00660
Class: Metabolism > Carbohydrate metabolism
